Pathway: beta-Alanine metabolism - Rhodomicrobium vannielii
KEGG pathway rva00410
Organism: Rhodomicrobium vannielii (Prokaryotes > Bacteria > Alphaproteobacteria > Rhodomicrobium)
Projected from a reference pathway through KEGG orthologs, so not all of it need apply to this organism.
Class: Metabolism > Metabolism of other amino acids

Reactions:
* Propanoyl-CoA <=> Propenoyl-CoA. Electron-transferring flavoprotein + Propanoyl-CoA <=> Reduced electron-transferring flavoprotein + Propenoyl-CoA (R04432, EC 1.3.8.1). Catalysed by butyryl-CoA dehydrogenase: Rvan_3409.
* Propenoyl-CoA <=> 3-Hydroxypropionyl-CoA. 3-Hydroxypropionyl-CoA <=> Propenoyl-CoA + H2O (R03045, EC 4.2.1.17). Catalysed by enoyl-CoA hydratase: Rvan_2233, Rvan_3415; 3-hydroxyacyl-CoA dehydrogenase / enoyl-CoA hydratase / 3-hydroxybutyryl-CoA epimerase: Rvan_0558, Rvan_0849.
* 3-Oxopropanoate => Acetyl-CoA. 3-Oxopropanoate + CoA + NAD+ <=> Acetyl-CoA + CO2 + NADH + H+ (R00705, EC 1.2.1.18, 1.2.1.27). Catalysed by malonate-semialdehyde dehydrogenase (acetylating) / methylmalonate-semialdehyde dehydrogenase: Rvan_3411.
* 3-Oxopropanoate => Acetyl-CoA. 3-Oxopropanoate + CoA + NADP+ <=> Acetyl-CoA + CO2 + NADPH + H+ (R00706, EC 1.2.1.18). Catalysed by malonate-semialdehyde dehydrogenase (acetylating) / methylmalonate-semialdehyde dehydrogenase: Rvan_3411.
* 3-Oxopropanoate <=> beta-Alanine. L-Alanine + 3-Oxopropanoate <=> Pyruvate + beta-Alanine (R00907, EC 2.6.1.18). Catalysed by beta-alanine--pyruvate transaminase: Rvan_3098.
* beta-Alanine => Pantothenate. ATP + (R)-Pantoate + beta-Alanine <=> AMP + Diphosphate + Pantothenate (R02473, EC 6.3.2.1). Catalysed by pantoate--beta-alanine ligase: Rvan_1207.
* L-Aspartate => beta-Alanine. L-Aspartate <=> beta-Alanine + CO2 (R00489, EC 4.1.1.15). Catalysed by glutamate decarboxylase: Rvan_3416.
* Malonyl-CoA => Acetyl-CoA. Malonyl-CoA <=> Acetyl-CoA + CO2 (R00233, EC 4.1.1.9). Catalysed by malonyl-CoA decarboxylase: Rvan_0788.

Compounds on the reference map, across all species:
Acetyl-CoA; L-Aspartate; Malonyl-CoA; beta-Alanine; Propanoyl-CoA; Uracil; L-Histidine; 3-Oxopropanoate; Spermidine; 4-Aminobutanoate; Malonate; Carnosine; 5,6-Dihydrouracil; 4-Aminobutyraldehyde; Spermine; Propynoate; Pantothenate; Propenoyl-CoA; 1,3-Diaminopropane; 3-Hydroxypropanoate; N-Acetyl-beta-alanine; beta-Alanyl-N(pi)-methyl-L-histidine; beta-Alanyl-CoA; 3-Ureidopropionate; D-4'-Phosphopantothenate; Quinolinate; beta-Alanyl-L-arginine; beta-Alanyl-L-lysine; 3-Aminopropanal; 3-Hydroxypropionyl-CoA; beta-Nitropropanoate; 3-Aminopropiononitrile

Related pathways:
* Fatty acid biosynthesis; Pyrimidine metabolism; Alanine, aspartate and glutamate metabolism; Arginine and proline metabolism; Cyanoamino acid metabolism; Propanoate metabolism; Pantothenate and CoA biosynthesis
